Pathway: fluoxetine pharmacokinetics pathway
Species: Heterocephalus glaber
Database: Rat Genome Database Pathway Ontology annotations
Description: The pathway of processing - absorption, distribution, metabolism or elimination - of fluoxetine. Genetic variations can result in changes in the availability of the drug.
Identifier: PW:0002029
Parent terms: is a fluoxetine drug pathway
Evidence codes: ISO sequence orthology

Genes annotated directly (1):
- Slc6a4 (solute carrier family 6 member 4): ISO from SMPDB
